Upstream protein: Chp1
Organism: Mus musculus (translated from human by orthology)
Modification: phosphorylation
Evidence: text mining, prediction, high-throughput screens or automatic expansion of pathway diagrams; not curated as such by hand; the effect may be indirect
Protein name: Calcineurin B homologous protein 1

Proteins and sites reported downstream:
- Ezr: Thr567 [REACH; PMID 26042733]